Coenzyme F0 biosynthesis in Pseudonocardia sediminis

Class: Cofactor biosynthesis. Proteins placed by automatic annotation (unreviewed entries).

Member: 5-amino-6-(D-ribitylamino)uracil--L-tyrosine 4-hydroxyphenyl transferase (EC 2.5.1.147); 7,8-didemethyl-8-hydroxy-5-deazariboflavin synthase (EC 4.3.1.32). Genes: EV383_5219 (A0A4V2FRE6)
  5-amino-6-(D-ribitylamino)uracil + L-tyrosine + S-adenosyl-L-methionine = 5-amino-5-(4-hydroxybenzyl)-6-(D-ribitylimino)-5,6-dihydrouracil + 2-iminoacetate + 5'-deoxyadenosine + L-methionine + H(+) [RHEA:55200]
  5-amino-5-(4-hydroxybenzyl)-6-(D-ribitylimino)-5,6-dihydrouracil + S-adenosyl-L-methionine = 7,8-didemethyl-8-hydroxy-5-deazariboflavin + 5'-deoxyadenosine + L-methionine + NH4(+) + H(+) [RHEA:55204]
